Organism: Marchantia polymorpha
Source: MapMan bin assignment (MapMan store resource 538)

Elongation complex (10):
mapoly0001s0158, mapoly0005s0001, mapoly0010s0013, mapoly0014s0112, mapoly0034s0103, mapoly0035s0020, mapoly0049s0025, mapoly0055s0025, mapoly0055s0027, mapoly0121s0029

MapMan bin: Lipid metabolism > fatty acid metabolism > endoplasmic reticulum-localized fatty acid elongase (FAE) system
Identifier: 5.1.6
Parent bin: Lipid metabolism > fatty acid metabolism
Child terms with annotated genes: Lipid metabolism > fatty acid metabolism > endoplasmic reticulum-localized fatty acid elongase (FAE) system > fatty acid elongation complex (10)
